Tryptophan metabolism in Ralstonia solanacearum PSI07
Subsystem of Path2Models BMID000000141629, a genome-scale metabolic model of Ralstonia solanacearum PSI07. It holds 23 reactions and 43 genes.
The model assigns no subsystems; reactions are grouped by the KEGG pathway of their KEGG reaction, so a group may be only a fragment of its pathway. Arrows are two-way because the pipeline did not curate directions.

1. (S)-3-Hydroxybutanoyl-CoA hydro-lyase (MNXR1863_i), EC 4.2.1.-, 4.2.1.116, 4.2.1.17, 4.2.1.55
   H2O + crotonoyl-CoA(4-) <=> (S)-3-hydroxybutanoyl-CoA(4-)  (intracellular)
   Genes: RPSI07_0632 or RPSI07_3106 or RPSI07_mp0572 or MetaCyc_GJJ9_3933_MONOMER

2. (S)-3-Hydroxybutanoyl-CoA:NAD+ oxidoreductase (MNXR2899_i), EC 1.1.1.157, 1.1.1.211, 1.1.1.35
   H(+) + NADH(2-) + acetoacetyl-CoA(4-) <=> (S)-3-hydroxybutanoyl-CoA(4-) + NAD(+)  (intracellular)
   Genes: RPSI07_1802 or RPSI07_2894 or RPSI07_1415 or RPSI07_3167

3. 2-oxoadipate dehydrogenase complex (MNXR103_i), EC 1.2.1.52, 1.2.4.2, 1.8.1.4, 2.3.1.61
   CoA + 2-oxoadipate(2-) + NAD(+) <=> NADH(2-) + CO(2) + glutaryl-CoA(5-)  (intracellular)
   Genes: RPSI07_2096

4. Glutaryl-CoA:(acceptor) 2,3-oxidoreductase (decarboxylating) (MNXR58248_i), EC 1.3.8.6, 1.3.99.7
   CO(2) + crotonoyl-CoA(4-) + a reduced electron-transfer flavoprotein <=> Electron-transferring flavoprotein + glutaryl-CoA(5-)  (intracellular)
   Genes: RPSI07_2584

5. L-tryptophan:oxygen 2-oxidoreductase (decarboxylating) (MNXR7538_i), EC 1.13.12.3
   dioxygen + L-tryptophan zwitterion <=> CO(2) + H2O + indole-3-acetamide  (intracellular)
   Genes: RPSI07_0329 or MetaCyc_GJJ9_326_MONOMER

6. Indole-3-acetamide hydro-lyase (MNXR15529_i), EC 4.2.1.84
   indole-3-acetamide <=> indole-3-acetonitrile + H2O  (intracellular)
   Genes: RPSI07_2728 or RPSI07_2729 or MetaCyc_GJJ9_2774_MONOMER or MetaCyc_GJJ9_2775_MONOMER

7. 3-Indoleacetonitrile aminohydrolase (MNXR3912_i), EC 3.5.5.1
   H(+) + indole-3-acetonitrile + 2 H2O <=> H(+) + NH4(+) + indole-3-acetate  (intracellular)
   Genes: RPSI07_0858 or RPSI07_mp0987 or MetaCyc_GJJ9_863_MONOMER or MetaCyc_GJJ9_4383_MONOMER

8. Indole-3-acetaldehyde:NAD+ oxidoreductase (MNXR654_i), EC 1.2.1.3
   H2O + indole-3-acetaldehyde + NAD(+) <=> 2 H(+) + NADH(2-) + indole-3-acetate  (intracellular)
   Genes: RPSI07_0359 or RPSI07_1122 or RPSI07_3212 or RPSI07_mp1691 or MetaCyc_GJJ9_355_MONOMER or MetaCyc_GJJ9_1128_MONOMER or MetaCyc_GJJ9_1933_MONOMER or MetaCyc_GJJ9_3250_MONOMER or MetaCyc_GJJ9_5075_MONOMER

9. Indole-3-acetamide amidohydrolase (MNXR55042_i), EC 3.5.1.4
   H2O + indole-3-acetamide <=> NH4(+) + indole-3-acetate  (intracellular)
   Genes: MetaCyc_GJJ9_2810_MONOMER or MetaCyc_GJJ9_5088_MONOMER

10. 5-Hydroxyindoleacetaldehyde:NAD+ oxidoreductase (MNXR275_i), EC 1.2.1.3
   2 H(+) + NADH(2-) + (5-hydroxyindol-3-yl)acetate <=> (5-hydroxyindol-3-yl)acetaldehyde + H2O + NAD(+)  (intracellular)
   Genes: RPSI07_0359 or RPSI07_1122 or RPSI07_3212 or RPSI07_mp1691 or MetaCyc_GJJ9_355_MONOMER or MetaCyc_GJJ9_1128_MONOMER or MetaCyc_GJJ9_1933_MONOMER or MetaCyc_GJJ9_3250_MONOMER or MetaCyc_GJJ9_5075_MONOMER

11. 5-hydroxyindoleacetaldehyde:oxygen oxidoreductase (MNXR274_i), EC 1.2.3.1
   H(+) + (5-hydroxyindol-3-yl)acetate + hydrogen peroxide <=> (5-hydroxyindol-3-yl)acetaldehyde + H2O + dioxygen  (intracellular)
   Genes: RPSI07_0359 or RPSI07_1122 or RPSI07_3212 or RPSI07_mp1691

12. R02670 (MNXR46091_i), EC 1.11.1.21, 1.11.1.6
   2 H(+) + 2 hydrogen peroxide + 2 superoxide + Cinnavalininate <=> 2 3-hydroxyanthranilate + 4 dioxygen  (intracellular)
   Genes: RPSI07_0823 or RPSI07_mp1685 or RPSI07_2566

13. 3-Hydroxy-L-kynurenine hydrolase (MNXR2978_i), EC 3.7.1.3
   H2O + 3-hydroxy-L-kynurenine zwitterion <=> H(+) + L-alanine zwitterion + 3-hydroxyanthranilate  (intracellular)
   Genes: RPSI07_2581 or MetaCyc_GJJ9_2626_MONOMER

14. 3-Hydroxyanthranilate:oxygen 3,4-oxidoreductase (decyclizing) (MNXR153_i), EC 1.13.11.6
   H(+) + cis,cis-2-amino-3-(3-oxoprop-1-enyl)but-2-enedioate <=> 3-hydroxyanthranilate + dioxygen  (intracellular)

15. L-tryptophan:oxygen 2,3-oxidoreductase (decyclizing) (MNXR5138_i), EC 1.13.11.11, 1.13.11.52
   dioxygen + L-tryptophan zwitterion <=> N-formyl-L-kynurenine zwitterion  (intracellular)
   Genes: RPSI07_2582

16. N-Formyl-L-kynurenine amidohydrolase (MNXR2258_i), EC 3.5.1.9
   H(+) + L-kynurenine zwitterion + formate <=> N-formyl-L-kynurenine zwitterion + H2O  (intracellular)
   Genes: RPSI07_2580

17. Formylkynurenine hydrolase (MNXR3226_i), EC 3.7.1.3
   H(+) + N-formylanthranilate + L-alanine zwitterion <=> N-formyl-L-kynurenine zwitterion + H2O  (intracellular)
   Genes: RPSI07_2581

18. L-Kynurenine,NADPH:oxygen oxidoreductase (3-hydroxylating) (MNXR3185_i), EC 1.14.13.9
   H2O + NADP(+) + 3-hydroxy-L-kynurenine zwitterion <=> H(+) + L-kynurenine zwitterion + dioxygen + NADPH  (intracellular)

19. L-Kynurenine hydrolase (MNXR3184_i), EC 3.7.1.3
   H2O + L-kynurenine zwitterion <=> H(+) + anthranilate + L-alanine zwitterion  (intracellular)
   Genes: RPSI07_2581 or MetaCyc_GJJ9_2626_MONOMER

20. N-Formylanthranilate amidohydrolase (MNXR9861_i), EC 3.5.1.9
   H2O + N-formylanthranilate <=> H(+) + anthranilate + formate  (intracellular)
   Genes: RPSI07_2580

21. Aryl-formylamine amidohydrolase (MNXR9863_i), EC 3.5.1.9
   H2O + 5-hydroxy-N-formylkynurenine <=> H(+) + 5-hydroxy-L-kynurenine + formate  (intracellular)
   Genes: RPSI07_2580

22. Acetyl-CoA:acetyl-CoA C-acetyltransferase (MNXR341_i), EC 2.3.1.16, 2.3.1.9
   CoA + acetoacetyl-CoA(4-) <=> 2 acetyl-CoA(4-)  (intracellular)
   Genes: RPSI07_1725 or RPSI07_1730 or RPSI07_1804 or RPSI07_2825 or RPSI07_3138

23. R04293 (MNXR4558_i)
   H2O + quinolinate(2-) <=> cis,cis-2-amino-3-(3-oxoprop-1-enyl)but-2-enedioate  (intracellular)

Genes: RPSI07_1802, RPSI07_2894, RPSI07_1415, RPSI07_3167, RPSI07_0632, RPSI07_3106, RPSI07_mp0572, MetaCyc_GJJ9_3933_MONOMER, RPSI07_1725, RPSI07_1730, RPSI07_1804, RPSI07_2825, RPSI07_3138, RPSI07_2584, RPSI07_0823, RPSI07_mp1685, RPSI07_2566, RPSI07_2580, RPSI07_2096, RPSI07_2581, MetaCyc_GJJ9_2626_MONOMER, RPSI07_2582, RPSI07_0329, MetaCyc_GJJ9_326_MONOMER, RPSI07_0359, RPSI07_1122, RPSI07_3212, RPSI07_mp1691, MetaCyc_GJJ9_355_MONOMER, MetaCyc_GJJ9_1128_MONOMER, MetaCyc_GJJ9_1933_MONOMER, MetaCyc_GJJ9_3250_MONOMER, MetaCyc_GJJ9_5075_MONOMER, RPSI07_2728, RPSI07_2729, MetaCyc_GJJ9_2774_MONOMER, MetaCyc_GJJ9_2775_MONOMER, RPSI07_0858, RPSI07_mp0987, MetaCyc_GJJ9_863_MONOMER, MetaCyc_GJJ9_4383_MONOMER, MetaCyc_GJJ9_2810_MONOMER, MetaCyc_GJJ9_5088_MONOMER